Pathway: Pyrimidine metabolism - Ustilaginoidea virens
KEGG pathway uvi00240
Organism: Ustilaginoidea virens (Eukaryotes > Fungi > Ascomycetes > Sordariomycetes)
The steps and any description are KEGG's general ones. This genome's genes are matched to them by orthology.
Only part of this genome's gene assignments is listed here.
Class: Metabolism > Nucleotide metabolism

Pyrimidine ribonucleotide biosynthesis, UMP => UDP/UTP,CDP/CTP (module M00052, complete in this genome):
Step 1: UMP <=> UDP. ATP + UMP <=> ADP + UDP (R00158, EC 2.7.4.14). Catalysed by UMP-CMP kinase: UV8b_03986 (66064764).
Step 2: UDP <=> UTP. ATP + UDP <=> ADP + UTP (R00156, EC 2.7.4.6). Catalysed by nucleoside-diphosphate kinase: UV8b_06736 (66067513).
Step 3: UTP => CTP. ATP + UTP + Ammonia <=> ADP + Orthophosphate + CTP (R00571, EC 6.3.4.2). Catalysed by CTP synthase: UV8b_02405 (66063183). Alternatively: ATP + UTP + L-Glutamine + H2O <=> ADP + Orthophosphate + CTP + L-Glutamate (R00573, EC 6.3.4.2). Catalysed by CTP synthase: UV8b_02405.
Step 4: CTP <=> CDP. ATP + CDP <=> ADP + CTP (R00570, EC 2.7.4.6). Catalysed by nucleoside-diphosphate kinase: UV8b_06736.

Pyrimidine deoxyribonucleotide biosynthesis, UDP => dTTP (module M00938, complete in this genome):
Step 1: UDP => dUDP. dUDP + Thioredoxin disulfide + H2O <=> Thioredoxin + UDP (R02018, EC 1.17.4.1). Catalysed by ribonucleoside-diphosphate reductase subunit M1: UV8b_08177 (66068954); ribonucleoside-diphosphate reductase subunit M2: UV8b_06388 (66067165).
Step 2: dUDP <=> dUTP. ATP + dUDP <=> ADP + dUTP (R02331, EC 2.7.4.6). Catalysed by nucleoside-diphosphate kinase: UV8b_06736.
Step 3: dUTP => dUMP. dUTP + H2O <=> dUMP + Diphosphate (R02100, EC 3.6.1.23). Catalysed by dUTP diphosphatase: UV8b_02580 (66063358).
Step 4: dUMP => dTMP. Reaction R02101 or R06613.
Step 5: dTMP => dTDP. ATP + dTMP <=> ADP + dTDP (R02094, EC 2.7.4.9). Catalysed by dTMP kinase: UV8b_07081 (66067858).
Step 6: dTDP <=> dTTP. ATP + dTDP <=> ADP + dTTP (R02093, EC 2.7.4.6). Catalysed by nucleoside-diphosphate kinase: UV8b_06736.

Deoxyribonucleotide biosynthesis, ADP/GDP/CDP/UDP => dATP/dGTP/dCTP/dUTP (module M00053, complete in this genome):
Step 1: ADP => dADP. dADP + Thioredoxin disulfide + H2O <=> Thioredoxin + ADP (R02017, EC 1.17.4.1). Catalysed by ribonucleoside-diphosphate reductase subunit M1: UV8b_08177; ribonucleoside-diphosphate reductase subunit M2: UV8b_06388.
Step 2: dADP => dATP. ATP + dADP <=> ADP + dATP (R01137, EC 2.7.4.6). Catalysed by nucleoside-diphosphate kinase: UV8b_06736.
Step 3: New starting compound: GDP => dGDP. dGDP + Thioredoxin disulfide + H2O <=> GDP + Thioredoxin (R02019, EC 1.17.4.1). Catalysed by ribonucleoside-diphosphate reductase subunit M1: UV8b_08177; ribonucleoside-diphosphate reductase subunit M2: UV8b_06388.
Step 4: dGDP => dGTP. ATP + dGDP <=> ADP + dGTP (R01857, EC 2.7.4.6). Catalysed by nucleoside-diphosphate kinase: UV8b_06736.
Step 5: New starting compound: CDP => dCDP. dCDP + Thioredoxin disulfide + H2O <=> Thioredoxin + CDP (R02024, EC 1.17.4.1). Catalysed by ribonucleoside-diphosphate reductase subunit M1: UV8b_08177; ribonucleoside-diphosphate reductase subunit M2: UV8b_06388.
Step 6: dCDP <=> dCTP. ATP + dCDP <=> ADP + dCTP (R02326, EC 2.7.4.6). Catalysed by nucleoside-diphosphate kinase: UV8b_06736.
Step 7: New starting compound: UDP => dUDP. Reaction R02018 (UV8b_08177, UV8b_06388), as in step 1 of module M00938.
Step 8: dUDP <=> dUTP. Reaction R02331 (UV8b_06736), as in step 2 of module M00938.

De novo pyrimidine biosynthesis, glutamine (+ PRPP) => UMP (module M00051, partly present):
Step 1: L-Glutamine => Carbamoyl phosphate. 2 ATP + L-Glutamine + HCO3- + H2O <=> 2 ADP + Orthophosphate + L-Glutamate + Carbamoyl phosphate (R00575, EC 6.3.5.5). Catalysed by carbamoyl-phosphate synthase large subunit: UV8b_02450 (66063228); carbamoyl-phosphate synthase small subunit: UV8b_04923 (66065701); carbamoyl-phosphate synthase / aspartate carbamoyltransferase: UV8b_06817 (66067594).
Step 2: Carbamoyl phosphate => N-Carbamoyl-L-aspartate. Carbamoyl phosphate + L-Aspartate <=> Orthophosphate + N-Carbamoyl-L-aspartate (R01397, EC 2.1.3.2). Catalysed by carbamoyl-phosphate synthase / aspartate carbamoyltransferase: UV8b_06817.
Step 3: N-Carbamoyl-L-aspartate <=> (S)-Dihydroorotate. (S)-Dihydroorotate + H2O <=> N-Carbamoyl-L-aspartate (R01993, EC 3.5.2.3). Catalysed by dihydroorotase: UV8b_06313 (66067090).
Step 4: (S)-Dihydroorotate <=> Orotate. (S)-Dihydroorotate + Quinone <=> Orotate + Hydroquinone (R01868, EC 1.3.5.2). Catalysed by dihydroorotate dehydrogenase: UV8b_02118 (66062896).
Step 5: Orotate + 5-Phospho-alpha-D-ribose 1-diphosphate <=> Orotidine 5'-phosphate. Orotidine 5'-phosphate + Diphosphate <=> Orotate + 5-Phospho-alpha-D-ribose 1-diphosphate (R01870, EC 2.4.2.10). Catalysed by orotate phosphoribosyltransferase: UV8b_01232 (66062010); uridine monophosphate synthetase: UV8b_08158 (66068935).
Step 6: Orotidine 5'-phosphate => UMP. Orotidine 5'-phosphate <=> UMP + CO2 (R00965, EC 4.1.1.23). Catalysed by uridine monophosphate synthetase: UV8b_08158.

Further reactions:
3-Oxopropanoate => 3-Hydroxypropanoate. 3-Hydroxypropanoate + NADP+ <=> 3-Oxopropanoate + NADPH + H+ (R09289, EC 1.1.1.-). Catalysed by 3-hydroxy acid dehydrogenase / malonic semialdehyde reductase: UV8b_00469 (66061247).
Uracil => UMP. UMP + Diphosphate <=> Uracil + 5-Phospho-alpha-D-ribose 1-diphosphate (R00966, EC 2.4.2.9). Catalysed by uracil phosphoribosyltransferase: UV8b_03734 (66064512), UV8b_07778 (66068555).
Uridine => UMP. ATP + Uridine <=> ADP + UMP (R00964, EC 2.7.1.48). Catalysed by uridine kinase: UV8b_00178 (66060956).
Uracil <=> Pseudouridine 5'-phosphate. Uracil + D-Ribose 5-phosphate <=> Pseudouridine 5'-phosphate + H2O (R01055, EC 4.2.1.70). Catalysed by pseudouridylate synthase / pseudouridine kinase: UV8b_01937 (66062715).
Uridine => UMP. UTP + Uridine <=> UDP + UMP (R00967). Catalysed by uridine kinase: UV8b_00178.
Uridine => UMP. GTP + Uridine <=> GDP + UMP (R00968, EC 2.7.1.48). Catalysed by uridine kinase: UV8b_00178.
Uridine => UMP. ITP + Uridine <=> IDP + UMP (R00970). Catalysed by uridine kinase: UV8b_00178.
Uridine => Uracil. Uridine + H2O <=> Uracil + D-Ribose (R01080, EC 3.2.2.3). Catalysed by uridine nucleosidase: UV8b_02606 (66063384).
Uridine => UMP. dGTP + Uridine <=> dGDP + UMP (R01880). Catalysed by uridine kinase: UV8b_00178.
Uridine => UMP. dTTP + Uridine <=> dTDP + UMP (R02097). Catalysed by uridine kinase: UV8b_00178.
Uridine => UMP. dCTP + Uridine <=> dCDP + UMP (R02327). Catalysed by uridine kinase: UV8b_00178.
Uridine => UMP. dUTP + Uridine <=> dUDP + UMP (R02332). Catalysed by uridine kinase: UV8b_00178.
dUMP => dUDP. ATP + dUMP <=> ADP + dUDP (R02098, EC 2.7.4.9). Catalysed by dTMP kinase: UV8b_07081.
dUMP => Deoxyuridine. dUMP + H2O <=> Deoxyuridine + Orthophosphate (R02102, EC 3.1.3.89). Catalysed by 5'-deoxynucleotidase: UV8b_05001 (66065779).
dTMP => Thymidine. dTMP + H2O <=> Thymidine + Orthophosphate (R01569, EC 3.1.3.89). Catalysed by 5'-deoxynucleotidase: UV8b_05001.
dTTP => dTMP. dTTP + H2O <=> dTMP + Diphosphate (R11323, EC 3.6.1.-). Catalysed by nucleoside triphosphate pyrophosphatase: UV8b_01565 (66062343).
UTP => UMP. UTP + H2O <=> UMP + Diphosphate (R00662, EC 3.6.1.-). Catalysed by nucleoside triphosphate pyrophosphatase: UV8b_01565.
CTP => CMP. CTP + H2O <=> CMP + Diphosphate (R00515, EC 3.6.1.-). Catalysed by nucleoside triphosphate pyrophosphatase: UV8b_01565.
Cytidine => CMP. ATP + Cytidine <=> ADP + CMP (R00513, EC 2.7.1.48). Catalysed by uridine kinase: UV8b_00178.
Cytidine => CMP. UTP + Cytidine <=> UDP + CMP (R00516). Catalysed by uridine kinase: UV8b_00178.
CMP <=> CDP. ATP + CMP <=> ADP + CDP (R00512, EC 2.7.4.14). Catalysed by UMP-CMP kinase: UV8b_03986.
dCMP => dUMP. dCMP + H2O <=> dUMP + Ammonia (R01663, EC 3.5.4.12). Catalysed by dCMP deaminase: UV8b_00128 (66060906).
dCMP => Deoxycytidine. dCMP + H2O <=> Deoxycytidine + Orthophosphate (R01664, EC 3.1.3.89). Catalysed by 5'-deoxynucleotidase: UV8b_05001.
dCMP <=> dCDP. ATP + dCMP <=> ADP + dCDP (R01665, EC 2.7.4.14). Catalysed by UMP-CMP kinase: UV8b_03986.
2'-Deoxy-5-hydroxymethylcytidine-5'-diphosphate => 2'-Deoxy-5-hydroxymethylcytidine-5'-triphosphate. 2'-Deoxy-5-hydroxymethylcytidine-5'-diphosphate + ATP <=> 2'-Deoxy-5-hydroxymethylcytidine-5'-triphosphate + ADP (R00139, EC 2.7.4.6). Catalysed by nucleoside-diphosphate kinase: UV8b_06736.
Deoxycytidine => Deoxyuridine. Deoxycytidine + H2O <=> Deoxyuridine + Ammonia (R02485, EC 3.5.4.5). Catalysed by cytidine deaminase: UV8b_02088 (66062866).
Cytidine => CMP. GTP + Cytidine <=> GDP + CMP (R00517, EC 2.7.1.48). Catalysed by uridine kinase: UV8b_00178.
Cytidine => CMP. dATP + Cytidine <=> dADP + CMP (R01548). Catalysed by uridine kinase: UV8b_00178.
Cytidine => Uridine. Cytidine + H2O <=> Uridine + Ammonia (R01878, EC 3.5.4.5). Catalysed by cytidine deaminase: UV8b_02088.
Cytidine => CMP. dGTP + Cytidine <=> dGDP + CMP (R02091). Catalysed by uridine kinase: UV8b_00178.
Cytidine => CMP. dCTP + Cytidine <=> dCDP + CMP (R02371). Catalysed by uridine kinase: UV8b_00178.
Cytidine => CMP. dUTP + Cytidine <=> dUDP + CMP (R02372). Catalysed by uridine kinase: UV8b_00178.
Pseudouridine => Pseudouridine 5'-phosphate. ATP + Pseudouridine <=> ADP + Pseudouridine 5'-phosphate (R03315, EC 2.7.1.83). Catalysed by pseudouridylate synthase / pseudouridine kinase: UV8b_01937.

Modules complete in this genome:
Pyrimidine ribonucleotide biosynthesis, UMP => UDP/UTP,CDP/CTP (M00052)
Deoxyribonucleotide biosynthesis, ADP/GDP/CDP/UDP => dATP/dGTP/dCTP/dUTP (M00053)
Pyrimidine deoxyribonucleotide biosynthesis, UDP => dTTP (M00938)
